Organism: Homo sapiens
Evidence: text mining, prediction, high-throughput screens or automatic expansion of pathway diagrams; not curated as such by hand

Text-mined or predicted regulation:
Transcription factors without a cited paper, each regulates transcription of [this gene product]: CTCF [PAZAR, DoRothEA confidence D]

Intercellular roles and location: intracellular

Target: C8orf17
Identifier: Q9NRJ1
Protein name: Protein MOST-1